# Protein homeostasis > protein quality control > ER Quality Control (ERQC) machinery > BiP chaperone system > nucleotide exchange factor (Grp170)

Organism: Durio zibethinus
Source: MapMan bin assignment (PLAZA 5.0)

Genes assigned to this bin (2):
- Duzib106G1641
- Duzib114G0005

Identifier: 19.1.1.2.5
Parent bin: Protein homeostasis > protein quality control > ER Quality Control (ERQC) machinery > BiP chaperone system
